Organism: Elaeis guineensis
Source: MapMan bin assignment (PLAZA 5.0)

Genes assigned to this bin (1):
- p5.00_sc00300_p0006

MapMan bin: Protein biosynthesis > ribosome biogenesis > large ribosomal subunit (LSU) > LSU processome > pre-60S ribosomal subunit nuclear assembly > PES-BOP1-WDR12 (PeBoW) complex > component PES
Identifier: 17.1.2.2.1.10.1
Parent bin: Protein biosynthesis > ribosome biogenesis > large ribosomal subunit (LSU) > LSU processome > pre-60S ribosomal subunit nuclear assembly > PES-BOP1-WDR12 (PeBoW) complex
